Riboflavin/FAD biosynthesis in Aminomonas paucivorans DSM 12260

Genome GCF_000165795.1 (Synergistota); 7 of 12 orthologous groups present.

- ribA, GTP cyclohydrolase II (COG0807; EC 3.5.4.25): APAU_RS06795 (WP_006300981.1, 409 aa)
  GTP + 4 H2O = 2,5-diamino-6-hydroxy-4-(5-phosphoribosylamino)-pyrimidine + formate + 2 phosphate + 3 H(+)
- RibD1, Diaminohydroxyphosphoribosylaminopyrimidine deaminase (COG0117; EC 3.5.4.26): APAU_RS06785 (WP_006300979.1, 378 aa)
  2,5-diamino-6-hydroxy-4-(5-phosphoribosylamino)-pyrimidine + H2O + H(+) = 5-amino-6-(5-phospho-D-ribosylamino)uracil + NH4(+)
- RibD2, 5-amino-6-(5-phosphoribosylamino)uracil reductase (COG1985; EC 1.1.1.193): APAU_RS06785 (WP_006300979.1, 378 aa)
  5-amino-6-(5-phospho-D-ribitylamino)uracil + NADP(+) = 5-amino-6-(5-phospho-D-ribosylamino)uracil + NADPH + H(+)
- RibB, 3,4-dihydroxy-2-butanone 4-phosphate synthase (COG0108; EC 4.1.99.12): APAU_RS03605 (WP_006300326.1, 218 aa), APAU_RS06795 (WP_006300981.1, 409 aa)
  D-ribulose 5-phosphate = (2S)-2-hydroxy-3-oxobutyl phosphate + formate + H(+)
- RibE, 6,7-dimethyl-8-ribityllumazine synthase (COG0054; EC 2.5.1.78): APAU_RS06800 (WP_006300982.1, 160 aa)
  (2S)-2-hydroxy-3-oxobutyl phosphate + 5-amino-6-(D-ribitylamino)uracil = 6,7-dimethyl-8-(1-D-ribityl)lumazine + phosphate + 2 H2O + H(+)
- RibC, Riboflavin synthase (COG0307; EC 2.5.1.9): APAU_RS06790 (WP_006300980.1, 230 aa)
  2 6,7-dimethyl-8-(1-D-ribityl)lumazine + H(+) = 5-amino-6-(D-ribitylamino)uracil + riboflavin
- RibF1, FAD synthase (COG0196; EC 2.7.7.2): APAU_RS06890 (WP_006301001.1, 350 aa)
  FMN + ATP + H(+) = FAD + diphosphate
Not found in this genome: gch3 (COG2429), ArfB (COG1402), RibCA (COG1731), RifK (COG1339), RibL (COG0615)
